Pathway: Thiamine metabolism - Sphaerochaeta globosa
KEGG pathway sbu00730
Organism: Sphaerochaeta globosa (Prokaryotes > Bacteria > Spirochaetota > Sphaerochaeta)
Genes are placed on KEGG's reference pathway by orthology. The organism may not use every step.
Class: Metabolism > Metabolism of cofactors and vitamins

Reactions:
- Adenylyl-[sulfur-carrier protein] => Thiocarboxy-[sulfur-carrier protein]. [Enzyme]-S-sulfanylcysteine + Adenylyl-[sulfur-carrier protein] + Reduced acceptor <=> AMP + Thiocarboxy-[sulfur-carrier protein] + [Enzyme]-cysteine + Acceptor (R07461, EC 2.8.1.4). Catalysed by tRNA uracil 4-sulfurtransferase: SpiBuddy_1326.
- Thiamin monophosphate => Thiamine. Thiamin monophosphate + H2O <=> Thiamine + Orthophosphate (R02135, EC 3.1.3.1, 3.1.3.100). Catalysed by alkaline phosphatase: SpiBuddy_2645; ribosome biogenesis GTPase / thiamine phosphate phosphatase: SpiBuddy_0981, SpiBuddy_1459.
- Thiamine => Thiamin diphosphate. ATP + Thiamine <=> AMP + Thiamin diphosphate (R00619, EC 2.7.6.2). Catalysed by thiamine pyrophosphokinase: SpiBuddy_1353.
- Thiamin diphosphate => Thiamin monophosphate. Thiamin diphosphate + H2O <=> Thiamin monophosphate + Orthophosphate (R00615, EC 3.6.1.-). Catalysed by ribosome biogenesis GTPase / thiamine phosphate phosphatase: SpiBuddy_0981, SpiBuddy_1459.
- Thiamin diphosphate => Thiamin triphosphate. Thiamin diphosphate + ADP <=> Thiamin triphosphate + AMP (R11319, EC 2.7.4.3). Catalysed by adenylate kinase: SpiBuddy_1470.
- [Enzyme]-cysteine + L-Cysteine => [Enzyme]-S-sulfanylcysteine. [Enzyme]-cysteine + L-Cysteine <=> [Enzyme]-S-sulfanylcysteine + L-Alanine (R07460, EC 2.8.1.7). Catalysed by cysteine desulfurase: SpiBuddy_1327, SpiBuddy_2791.
